Organism: Homo sapiens
Evidence: text mining, prediction, high-throughput screens or automatic expansion of pathway diagrams; not curated as such by hand

Text-mined or predicted regulation:
- ANPEP (Aminopeptidase N) acts on [this gene product] [REACH; PMID 32457292]
- EGF (Pro-epidermal growth factor) acts on [this gene product] [REACH; PMID 32238881]
- PRKACB (cAMP-dependent protein kinase catalytic subunit beta) acts on [this gene product] [NetworKIN; PMID 17570479]
- Transcription factors without a cited paper, each regulates transcription of [this gene product]: CTCF, E2F4, EGR1, ETS1, MITF, PRDM14, TFAP2C, ZNF263 [PAZAR, DoRothEA confidence D]; STAT2 [ReMap, DoRothEA confidence D]
- Phosphorylation at Ser31 by ANPEP [REACH; PMID 32457292]; PRKACB [KEA; PMID 17570479]
- Phosphorylation at Tyr246 by [this gene product] [REACH; PMID 32238881]; EGF [REACH; PMID 32238881]

Target: BCKDK
Identifier: O14874
Protein name: Branched-chain alpha-ketoacid dehydrogenase kinase